Organism: Physcomitrium patens
Source: MapMan bin assignment (PLAZA 5.0)

Genes assigned to this bin (10):
- LOC112272992 (receptor-like cytosolic serine/threonine-protein kinase RBK2)
- LOC112276779 (receptor-like cytosolic serine/threonine-protein kinase RBK2)
- LOC112278752 (protein kinase STUNTED)
- LOC112279949 (uncharacterized LOC112279949)
- LOC112284057 (protein kinase STUNTED)
- LOC112285789 (receptor-like cytosolic serine/threonine-protein kinase RBK1)
- LOC112291194 (uncharacterized LOC112291194)
- LOC112293840 (protein kinase STUNTED)
- Pp3c25_1650
- Pp3c25_1655

MapMan bin: Protein modification > phosphorylation > TKL protein kinase superfamily > receptor-like protein kinase (RLCK-VI)
Identifier: 18.4.1.36
Parent bin: Protein modification > phosphorylation > TKL protein kinase superfamily
